L-tryptophan biosynthesis in Acer yangbiense

Class: Amino-acid biosynthesis. Proteins placed by automatic annotation (unreviewed entries).

Sub-pathway: L-tryptophan from chorismate
Step 4 of 5: indole-3-glycerol-phosphate synthase (EC 4.1.1.48). Genes: EZV62_020826 (A0A5C7HEW6), EZV62_020820 (A0A5C7HEZ1), EZV62_020824 (A0A5C7HFP8)
  1-(2-carboxyphenylamino)-1-deoxy-D-ribulose 5-phosphate + H(+) = (1S,2R)-1-C-(indol-3-yl)glycerol 3-phosphate + CO2 + H2O [RHEA:23476]
Step 5 of 5: tryptophan synthase (EC 4.2.1.20). Genes: EZV62_026379 (A0A5C7GRA8), EZV62_015678 (A0A5C7HM33), EZV62_010738 (A0A5C7I3T2), EZV62_009022 (A0A5C7IEI6), EZV62_009174 (A0A5C7IFX0), EZV62_009171 (A0A5C7IHF4)
  (1S,2R)-1-C-(indol-3-yl)glycerol 3-phosphate + L-serine = D-glyceraldehyde 3-phosphate + L-tryptophan + H2O [RHEA:10532]

Not placed at a step:
Other members. Genes: EZV62_026025 (A0A5C7GZG0), EZV62_025988 (A0A5C7GZN3), EZV62_013392 (A0A5C7HZA7)
